Organism: Gallionella capsiferriformans ES-2, genome GCF_000145255.1 (Betaproteobacteria); 1 of 12 orthologous groups of one pathway present.

- ThiF, Molybdopterin biosynthesis adenylyltransferase (COG0476; EC 2.7.7.80): GALF_RS01095 (WP_013292196.1, 249 aa)
  [molybdopterin-synthase sulfur-carrier protein]-C-terminal Gly-Gly + ATP + H(+) = [molybdopterin-synthase sulfur-carrier protein]-C-terminal Gly-Gly-AMP + diphosphate
Not found in this genome: ModA (COG0725), ModB (COG4149), ModC (COG4148), MoaA (COG2896), MoaC (COG0315), MoaE (COG0314), MoaD (COG1977), MobA (COG0746), MobB (COG1763), MoeA (COG0303), MoaB (COG0521)

Pathway or system: Molybdopterin biosynthesis.
